Lipoprotein biosynthesis (N-acyl transfer) in Pseudoalteromonas tunicata D2

Class: Protein modification. Proteins placed by automatic annotation (unreviewed entries).

Member: apolipoprotein N-acyltransferase (EC 2.3.1.269). Genes: lnt (PTD2_16182, A4CDF1)
  N-terminal S-1,2-diacyl-sn-glyceryl-L-cysteinyl-[lipoprotein] + a glycerophospholipid = N-acyl-S-1,2-diacyl-sn-glyceryl-L-cysteinyl-[lipoprotein] + a 2-acyl-sn-glycero-3-phospholipid + H(+) [RHEA:48228]
